tRNA modification in Longitalea SCSIO 12813

Genome GCF_030845195.1 (Bacteroidota); 38 of 67 orthologous groups present.

- DusA, tRNA-dihydrouridine synthase (COG0042; EC 1.3.1.91): RA156_RS13405 (WP_306640776.1, 334 aa)
  (1) 5,6-dihydrouridine(20) in tRNA + NADP(+) = uridine(20) in tRNA + NADPH + H(+). (2) 5,6-dihydrouridine(20) in tRNA + NAD(+) = uridine(20) in tRNA + NADH + H(+)
- MiaA, tRNA A37 N6-isopentenylltransferase MiaA (COG0324; EC 2.5.1.75): RA156_RS04735 (WP_306643258.1, 305 aa)
  adenosine(37) in tRNA + dimethylallyl diphosphate = N(6)-dimethylallyladenosine(37) in tRNA + diphosphate
- MiaB, tRNA A37 methylthiotransferase MiaB (COG0621; EC 2.8.4.3): RA156_RS02965 (WP_306642642.1, 438 aa), RA156_RS08180 (WP_306644088.1, 438 aa), RA156_RS11840 (WP_306640310.1, 476 aa)
  N(6)-dimethylallyladenosine(37) in tRNA + (sulfur carrier)-SH + AH2 + 2 S-adenosyl-L-methionine = 2-methylsulfanyl-N(6)-dimethylallyladenosine(37) in tRNA + (sulfur carrier)-H + 5'-deoxyadenosine + L-methionine + A + S-adenosyl-L-homocysteine + 2 H(+)
- MiaE, tRNA isopentenyl-2-thiomethyl-A37 hydroxylase MiaE (COG4445): RA156_RS15310 (WP_306641323.1, 200 aa)
- TsaB, tRNA A37 threonylcarbamoyladenosine modification protein TsaB (COG1214): RA156_RS00465 (WP_306641875.1, 223 aa)
- TsaC, tRNA A37 threonylcarbamoyladenosine synthetase subunit TsaC/SUA5/YrdC (COG0009; EC 2.7.7.87): RA156_RS03250 (WP_306642737.1, 206 aa), RA156_RS10040 (WP_306639853.1, 322 aa)
  L-threonine + hydrogencarbonate + ATP = L-threonylcarbamoyladenylate + diphosphate + H2O
- TsaD, tRNA A37 threonylcarbamoyltransferase TsaD (COG0533; EC 2.3.1.234): RA156_RS07675 (WP_306643986.1, 337 aa)
  L-threonylcarbamoyladenylate + adenosine(37) in tRNA = N(6)-L-threonylcarbamoyladenosine(37) in tRNA + AMP + H(+)
- TsaE, tRNA A37 threonylcarbamoyladenosine biosynthesis protein TsaE (COG0802): RA156_RS00405 (WP_306641853.1, 139 aa)
- TcdA, tRNA A37 threonylcarbamoyladenosine dehydratase (COG1179): RA156_RS01260 (WP_306642136.1, 365 aa)
- Trm11, tRNA G10 N-methylase Trm11 (COG1041; EC 2.1.1.214): RA156_RS13995 (WP_306640961.1, 347 aa)
  guanosine(10) in tRNA + S-adenosyl-L-methionine = N(2)-methylguanosine(10) in tRNA + S-adenosyl-L-homocysteine + H(+)
- TrmB, tRNA G46 N7-methylase TrmB (COG0220; EC 2.1.1.33): RA156_RS01015 (WP_306642072.1, 227 aa)
  guanosine(46) in tRNA + S-adenosyl-L-methionine = N(7)-methylguanosine(46) in tRNA + S-adenosyl-L-homocysteine
- TrmD, tRNA G37 N-methylase TrmD (COG0336; EC 2.1.1.228): RA156_RS05080 (WP_306643381.1, 226 aa)
  guanosine(37) in tRNA + S-adenosyl-L-methionine = N(1)-methylguanosine(37) in tRNA + S-adenosyl-L-homocysteine + H(+)
- MnmA, tRNA U34 2-thiouridine synthase MnmA/TrmU, contains the PP-loop ATPase domain (COG0482; EC 2.8.1.13): RA156_RS05275 (WP_306643452.1, 396 aa)
  S-sulfanyl-L-cysteinyl-[protein] + uridine(34) in tRNA + AH2 + ATP = 2-thiouridine(34) in tRNA + L-cysteinyl-[protein] + A + AMP + diphosphate + H(+)
- MnmC, tRNA U34 5-methylaminomethyl-2-thiouridine-forming methyltransferase MnmC (COG4121; EC 2.1.1.61): RA156_RS11100 (WP_306640142.1, 219 aa)
  5-aminomethyl-2-thiouridine(34) in tRNA + S-adenosyl-L-methionine = 5-methylaminomethyl-2-thiouridine(34) in tRNA + S-adenosyl-L-homocysteine + H(+)
- MnmE, tRNA U34 5-carboxymethylaminomethyl modifying GTPase MnmE/TrmE (COG0486): RA156_RS02095 (WP_306642393.1, 456 aa)
- MnmG, tRNA U34 5-carboxymethylaminomethyl modifying enzyme MnmG/GidA (COG0445): RA156_RS15070 (WP_306641266.1, 620 aa)
- PcnB, tRNA nucleotidyltransferase/poly(A) polymerase (COG0617; EC 2.7.7.72): RA156_RS05700 (WP_306643592.1, 470 aa)
  a tRNA precursor + 2 CTP + ATP = a tRNA with a 3' CCA end + 3 diphosphate
- QueA, S-adenosylmethionine:tRNA-ribosyltransferase-isomerase (queuine synthetase) (COG0809; EC 2.4.99.17): RA156_RS12990 (WP_306640666.1, 389 aa), RA156_RS16265 (WP_306641648.1, 352 aa)
  7-aminomethyl-7-carbaguanosine(34) in tRNA + S-adenosyl-L-methionine = epoxyqueuosine(34) in tRNA + adenine + L-methionine + 2 H(+)
- QueD, 6-pyruvoyl-tetrahydropterin synthase (COG0720; EC 4.1.2.50): RA156_RS11675 (WP_306640272.1, 140 aa)
  7,8-dihydroneopterin 3'-triphosphate + H2O = 6-carboxy-5,6,7,8-tetrahydropterin + triphosphate + acetaldehyde + 2 H(+)
- QueE, 7-carboxy-7-deazaguanine synthase NrdG/QueE (COG0602; EC:4.3.99.3): RA156_RS02985 (WP_306642649.1, 200 aa)
  6-carboxy-5,6,7,8-tetrahydropterin + H(+) = 7-carboxy-7-carbaguanine + NH4(+)
- QueG, Epoxyqueuosine reductase QueG (queuosine biosynthesis) (COG1600; EC 1.17.99.6): RA156_RS00020 (WP_306641754.1, 311 aa)
  epoxyqueuosine(34) in tRNA + AH2 = queuosine(34) in tRNA + A + H2O
- SelU, tRNA 2-selenouridine synthase SelU, contains rhodanese domain (COG2603; EC 2.5.1.-): RA156_RS02655 (WP_306642554.1, 339 aa)
- SpoU, tRNA G18 (ribose-2'-O)-methylase SpoU (COG0566; EC 2.1.1.34): RA156_RS02150 (WP_306642409.1, 182 aa), RA156_RS06480 (WP_306643748.1, 224 aa), RA156_RS08550 (WP_306644163.1, 208 aa), RA156_RS11365 (WP_306640200.1, 250 aa)
  guanosine(18) in tRNA + S-adenosyl-L-methionine = 2'-O-methylguanosine(18) in tRNA + S-adenosyl-L-homocysteine + H(+)
- TadA, tRNA(Arg) A34 adenosine deaminase TadA (COG0590; EC 3.5.4.33): RA156_RS01005 (WP_306642070.1, 157 aa)
  adenosine(34) in tRNA + H2O + H(+) = inosine(34) in tRNA + NH4(+)
- RluF, tRNA(Tyr)-35 pseudouridylate synthase RluF (COG1187): RA156_RS06915 (WP_306643835.1, 200 aa), RA156_RS06930 (WP_306643838.1, 243 aa), RA156_RS14360 (WP_306641072.1, 295 aa)
- Tgt, Queuine/archaeosine tRNA-ribosyltransferase (COG0343; EC 2.4.2.29): RA156_RS01510 (WP_306642214.1, 376 aa)
  7-aminomethyl-7-carbaguanine + guanosine(34) in tRNA = 7-aminomethyl-7-carbaguanosine(34) in tRNA + guanine
- TilS, tRNA(Ile)-lysidine synthase TilS/MesJ or tRNA-C32 2-thiocytidine synthase TtcA (COG0037; EC 6.3.4.19;EC 2.8.1.-): RA156_RS12295 (WP_306640431.1, 395 aa), RA156_RS13675 (WP_306640855.1, 443 aa)
  cytidine(34) in tRNA(Ile2) + L-lysine + ATP = lysidine(34) in tRNA(Ile2) + AMP + diphosphate + H(+)
- Trm4, tRNA-C34 or C48 C5-methylase Trm4/Trm9 (COG0144; EC:2.1.1.229;EC 2.1.1.-): RA156_RS15475 (WP_306641358.1, 440 aa)
  5-(carboxymethyl)uridine(34) in tRNA + S-adenosyl-L-methionine = 5-(2-methoxy-2-oxoethyl)uridine(34) in tRNA + S-adenosyl-L-homocysteine
- TrmA, tRNA/tmRNA/rRNA uracil-C5-methylase, TrmA/RlmC/RlmD family (COG2265; EC 2.1.1.35;EC 2.1.1.189;EC 2.1.1.190): RA156_RS09875 (WP_306639798.1, 478 aa)
  uridine(54) in tRNA + S-adenosyl-L-methionine = 5-methyluridine(54) in tRNA + S-adenosyl-L-homocysteine + H(+); uridine(747) in 23S rRNA + S-adenosyl-L-methionine = 5-methyluridine(747) in 23S rRNA + S-adenosyl-L-homocysteine + H(+); uridine(1939) in 23S rRNA + S-adenosyl-L-methionine = 5-methyluridine(1939) in 23S rRNA + S-adenosyl-L-homocysteine + H(+)
- Dcm, tRNA-C38 C5-methylase DNMT2/TRDMT1 (COG0270; EC 2.1.1.204): RA156_RS02890 (WP_306642617.1, 345 aa), RA156_RS15380 (WP_306641339.1, 946 aa)
  cytidine(38) in tRNA + S-adenosyl-L-methionine = 5-methylcytidine(38) in tRNA + S-adenosyl-L-homocysteine + H(+)
- CmoB, tRNA-U34 carboxymethyltransferase CmoB (COG0500; EC 2.5.1.-): RA156_RS07040 (WP_306643860.1, 238 aa), RA156_RS09880 (WP_306639800.1, 193 aa)
- CmoM, tRNA-U34 5-carboxymethoxyuridine methylase CmoM (COG2227; EC:2.1.1.-): RA156_RS00315 (WP_306641827.1, 175 aa), RA156_RS03820 (WP_306642931.1, 190 aa), RA156_RS04125 (WP_306643050.1, 251 aa), RA156_RS07355 (WP_306643922.1, 298 aa), RA156_RS07515 (WP_306643954.1, 340 aa), RA156_RS07520 (WP_306643955.1, 331 aa), RA156_RS07910 (WP_306644033.1, 266 aa), RA156_RS08485 (WP_306644150.1, 252 aa), RA156_RS13395 (WP_306640774.1, 234 aa)
- TapT, tRNA-U47 aminocarboxypropyltransferase TapT (COG1187; EC:2.5.1.25): RA156_RS06915 (WP_306643835.1, 200 aa), RA156_RS06930 (WP_306643838.1, 243 aa), RA156_RS14360 (WP_306641072.1, 295 aa)
  a uridine in tRNA + S-adenosyl-L-methionine = a 3-[(3S)-3-amino-3-carboxypropyl]uridine in tRNA + S-methyl-5'-thioadenosine + H(+)
- TrmN6, tRNA1(Val) A37 N6-methylase TrmN6 (COG4123; EC 2.1.1.223): RA156_RS07160 (WP_306643883.1, 216 aa)
  adenosine(37) in tRNA1(Val) + S-adenosyl-L-methionine = N(6)-methyladenosine(37) in tRNA1(Val) + S-adenosyl-L-homocysteine + H(+)
- TrmR, tRNA 5-hydroxyU34 O-methylase TrmR/YrrM (COG4122; EC 2.1.1.-): RA156_RS00755 (WP_306641985.1, 254 aa), RA156_RS01345 (WP_306642164.1, 213 aa), RA156_RS04880 (WP_306643306.1, 280 aa)
- Trm14, tRNA-G6 N2-methylase Trm14 (COG0116; EC 2.1.1.256): RA156_RS01365 (WP_306642171.1, 387 aa)
  guanosine(6) in tRNA + S-adenosyl-L-methionine = N(2)-methylguanosine(6) in tRNA + S-adenosyl-L-homocysteine + H(+)
- TruA, tRNA-U38,U39,U40 pseudouridine synthase TruA (COG0101; EC 5.4.99.12): RA156_RS03615 (WP_306642857.1, 244 aa)
  uridine(38/39/40) in tRNA = pseudouridine(38/39/40) in tRNA
- TruB, tRNA-U55 pseudouridine synthase TruB (COG0130; EC 5.4.99.25): RA156_RS16260 (WP_306641647.1, 248 aa)
  uridine(55) in tRNA = pseudouridine(55) in tRNA
Not found in this genome: Bud32 (COG3642), Pcc1 (COG2892), QueC (COG0603), QueFC (COG0780), CCA1 (COG1746), Cgi121 (COG1617), Gcd14 (COG2519), Pus10 (COG1258), SEN2 (COG1676), Tan1 (COG1818), Thg1 (COG4021), TiaS (COG1571), TmcA (COG1444), TmcAL (COG1323), Trl1 (COG5324), Trm5 (COG2520), Trm7 (COG0293), TrmFO (COG1206), TrmJ (COG0565), TrmK (COG2384), TrmL (COG0219), TrmO (COG1720), TrmY (COG1901), Trm1 (COG1867), Trm10 (COG2419), TruD (COG0585), Tyw1 (COG0731), Tyw3 (COG1590),  (COG2117)
